Organism: Flavobacterium cellulosilyticum. Proteins placed by automatic annotation (unreviewed entries).

Sub-pathway: pyridoxine 5'-phosphate from D-erythrose 4-phosphate
Step 3 of 5: phosphoserine transaminase (EC 2.6.1.52). Genes: serC (E0F76_09050, A0A4R5CGN9)
  O-phospho-L-serine + 2-oxoglutarate = 3-phosphooxypyruvate + L-glutamate [RHEA:14329]
  4-(phosphooxy)-L-threonine + 2-oxoglutarate = (R)-3-hydroxy-2-oxo-4-phosphooxybutanoate + L-glutamate [RHEA:16573]
Step 5 of 5: pyridoxine 5'-phosphate synthase (EC 2.6.99.2). Genes: pdxJ (E0F76_10840, A0A4R5CCB1)
  3-amino-2-oxopropyl phosphate + 1-deoxy-D-xylulose 5-phosphate = pyridoxine 5'-phosphate + phosphate + 2 H2O + H(+) [RHEA:15265]

Pathway: pyridoxine 5'-phosphate biosynthesis (cofactor biosynthesis) in Flavobacterium cellulosilyticum.
